Organism: Pseudomonas brassicae. Proteins placed by automatic annotation (unreviewed entries).

Sub-pathway: 2-oxobutanoate from L-threonine
Step 1 of 1: threonine ammonia-lyase (EC 4.3.1.19). Genes: ilvA (G3436_00375, A0A6B3NTK4), ilvA (G3436_18840, A0A6B3P0V3)
  L-threonine = 2-oxobutanoate + NH4(+) [RHEA:22108]

Sub-pathway: L-isoleucine from 2-oxobutanoate
Step 1 of 4: acetolactate synthase (EC 2.2.1.6). Genes: ilvN (G3436_11570, A0A6B3NR89), G3436_11575 (A0A6B3NXP8)
  2 pyruvate + H(+) = (2S)-2-acetolactate + CO2 [RHEA:25249]
Step 3 of 4: dihydroxy-acid dehydratase (EC 4.2.1.9). Genes: ilvD (G3436_25420, A0A6B3P2H9)
  (2R,3R)-2,3-dihydroxy-3-methylpentanoate = (S)-3-methyl-2-oxopentanoate + H2O [RHEA:27694]
  (2R)-2,3-dihydroxy-3-methylbutanoate = 3-methyl-2-oxobutanoate + H2O [RHEA:24809]
Step 4 of 4: branched-chain-amino-acid transaminase (EC 2.6.1.42). Genes: G3436_07590 (A0A6B3NQ47)
  L-valine + 2-oxoglutarate = 3-methyl-2-oxobutanoate + L-glutamate [RHEA:24813]
  L-leucine + 2-oxoglutarate = 4-methyl-2-oxopentanoate + L-glutamate [RHEA:18321]
  L-isoleucine + 2-oxoglutarate = (S)-3-methyl-2-oxopentanoate + L-glutamate [RHEA:24801]

Pathway: L-isoleucine biosynthesis (amino-acid biosynthesis) in Pseudomonas brassicae.
